# Phytohormone action > signalling peptides > NCRP (non-cysteine-rich-peptide) category > IDL-peptide activity > IDA/IDL-peptide receptor (HAESA)

Organism: Tripterygium wilfordii
Source: MapMan bin assignment (PLAZA 5.0)

Genes assigned to this bin (4):
- TWI14G1097
- TWI23G0307
- TWI38G1113
- TWI38G2279

Identifier: 11.10.1.5.2
Parent bin: Phytohormone action > signalling peptides > NCRP (non-cysteine-rich-peptide) category > IDL-peptide activity
